Gluconeogenesis in Oreocharis arfaki

Class: Carbohydrate biosynthesis. Proteins placed by automatic annotation (unreviewed entries).

Member: phosphoenolpyruvate carboxykinase (GTP) (EC 4.1.1.32). Genes: Pck1 (OREARF_R12179, A0A7K6K566)
  oxaloacetate + GTP = phosphoenolpyruvate + GDP + CO2 [RHEA:10388]
  L-seryl-[protein] + GTP = O-phospho-L-seryl-[protein] + GDP + H(+) [RHEA:64020]
Member: fructose-bisphosphatase (EC 3.1.3.11). Genes: Fbp2 (OREARF_R08917, A0A7K6JWF7), Fbp1 (OREARF_R08916, A0A7K6JWT3)
  beta-D-fructose 1,6-bisphosphate + H2O = beta-D-fructose 6-phosphate + phosphate [RHEA:11064]
Member: glucose-6-phosphatase (EC 3.1.3.9). Genes: G6pc2 (OREARF_R01744, A0A7K6JTD7), G6pc (OREARF_R09704, A0A7K6K3M2)
  D-glucose 6-phosphate + H2O = D-glucose + phosphate [RHEA:16689]
Member: triose-phosphate isomerase (EC 5.3.1.1); methylglyoxal synthase (EC 4.2.3.3). Genes: Tpi1 (OREARF_R06467, A0A7K6JXR2)
  D-glyceraldehyde 3-phosphate = dihydroxyacetone phosphate [RHEA:18585]
  dihydroxyacetone phosphate = methylglyoxal + phosphate [RHEA:17937]
